Phospholipid metabolism in Hydrogenophaga aromaticivorans

Class: Lipid metabolism. Proteins placed by automatic annotation (unreviewed entries).

Member: acyl phosphate:glycerol-3-phosphate acyltransferase (EC 2.3.1.275). Genes: plsY (F3K02_22990, A0A7Y8H082)
  an acyl phosphate + sn-glycerol 3-phosphate = a 1-acyl-sn-glycero-3-phosphate + phosphate [RHEA:34075]
Member: phosphate acyltransferase (EC 2.3.1.274). Genes: plsX (F3K02_10590, A0A7Y8GX65)
  a fatty acyl-[ACP] + phosphate = an acyl phosphate + holo-[ACP] [RHEA:42292]
